RNA processing > pre-mRNA splicing > spliceosome-associated non-snRNP factor activities > splicing factor (PTB)
Eragrostis curvula, MapMan bin assignment (PLAZA 5.0)

Identifier: 16.2.6.7
Parent bin: RNA processing > pre-mRNA splicing > spliceosome-associated non-snRNP factor activities

Genes assigned to this bin (4):
EJB05_06400, EJB05_51245, EJB05_17807, EJB05_48935
